# Polyamine metabolism > cadaverine biosynthesis

Organism: Ananas comosus
Source: MapMan bin assignment (PLAZA 5.0)

Polyamine metabolism > cadaverine biosynthesis > lysine decarboxylase (1):
- Aco006635

Identifier: 8.3
Parent bin: Polyamine metabolism
Child terms with annotated genes: Polyamine metabolism > cadaverine biosynthesis > lysine decarboxylase (1)
